# Methane metabolism - Catenibacterium mitsuokai
KEGG pathway cmit00680
Organism: Catenibacterium mitsuokai (Prokaryotes > Bacteria > other Bacillota > Catenibacterium)
Derived from the reference map by orthology, which does not show that the pathway is active here.
Class: Metabolism > Energy metabolism

Serine biosynthesis, glycerate-3P => serine (module M00020, partly present):
Step 1: 3-Phospho-D-glycerate => 3-Phosphonooxypyruvate. 3-Phospho-D-glycerate + NAD+ <=> 3-Phosphonooxypyruvate + NADH + H+ (R01513, EC 1.1.1.95). Catalysed by D-3-phosphoglycerate dehydrogenase / 2-oxoglutarate reductase: NQ499_12820.
Step 2: 3-Phosphonooxypyruvate => O-Phospho-L-serine. O-Phospho-L-serine + 2-Oxoglutarate <=> 3-Phosphonooxypyruvate + L-Glutamate (R04173, EC 2.6.1.52). Catalysed by phosphoserine aminotransferase: serC (NQ499_12825).
Step 3: O-Phospho-L-serine => L-Serine. Reaction R00582. No gene is listed for this step.

Formaldehyde assimilation, ribulose monophosphate pathway (module M00345, partly present):
Step 1: D-Ribulose 5-phosphate + Formaldehyde => D-arabino-Hex-3-ulose 6-phosphate. Reaction R05338. No gene is listed for this step.
Step 2: D-arabino-Hex-3-ulose 6-phosphate => D-Fructose 6-phosphate. Reaction R05339. No gene is listed for this step.
Step 3: D-Fructose 6-phosphate => D-Fructose 1,6-bisphosphate. ATP + D-Fructose 6-phosphate <=> ADP + D-Fructose 1,6-bisphosphate (R00756, EC 2.7.1.11). Catalysed by 6-phosphofructokinase 1: pfkA (NQ499_09925); ATP-dependent phosphofructokinase / diphosphate-dependent phosphofructokinase: NQ499_03690, NQ499_04630, NQ499_07630.
Step 4: D-Fructose 1,6-bisphosphate <=> D-Glyceraldehyde 3-phosphate. D-Fructose 1,6-bisphosphate <=> Glycerone phosphate + D-Glyceraldehyde 3-phosphate (R01068, EC 4.1.2.13). Catalysed by fructose-bisphosphate aldolase, class II: fba (NQ499_01590).

Further reactions:
  Glycine => L-Serine. 5,10-Methylenetetrahydrofolate + Glycine + H2O <=> Tetrahydrofolate + L-Serine (R00945, EC 2.1.2.1). Catalysed by glycine hydroxymethyltransferase: NQ499_13395.
  2-Phospho-D-glycerate <=> Phosphoenolpyruvate. 2-Phospho-D-glycerate <=> Phosphoenolpyruvate + H2O (R00658, EC 4.2.1.11). Catalysed by enolase 1/2/3: eno (NQ499_10900).
  Acetate <=> Acetyl phosphate. ATP + Acetate <=> ADP + Acetyl phosphate (R00315, EC 2.7.2.1). Catalysed by acetate kinase: NQ499_04250, NQ499_08945.
  L-Serine => 5,10-Methylenetetrahydromethanopterin. L-Serine + 5,6,7,8-Tetrahydromethanopterin <=> 5,10-Methylenetetrahydromethanopterin + Glycine + H2O (R09099, EC 2.1.2.1). Catalysed by glycine hydroxymethyltransferase: NQ499_13395.
  2-Phospho-D-glycerate <=> 3-Phospho-D-glycerate (R01518, EC 5.4.2.12). Catalysed by 2,3-bisphosphoglycerate-independent phosphoglycerate mutase: gpmI (NQ499_02610).
